Organism: Chlamydomonas reinhardtii
Source: MapMan bin assignment (MapMan 3, JGI v5.5)

Genes assigned to this bin (1):
- Cre-1.g2717040

MapMan bin: PS > calvin cycle > rubisco large subunit
Identifier: 1.3.1
Parent bin: PS > calvin cycle
